FMN biosynthesis in Geodermatophilus ruber

Class: Cofactor biosynthesis. Proteins placed by automatic annotation (unreviewed entries).

Sub-pathway: FMN from riboflavin (ATP route)
Step 1 of 1: riboflavin kinase (EC 2.7.1.26); FAD synthase (EC 2.7.7.2). Genes: SAMN04488085_11985 (A0A1I4L1A8)
  riboflavin + ATP = FMN + ADP + H(+) [RHEA:14357]
  FMN + ATP + H(+) = FAD + diphosphate [RHEA:17237]
